Organism: Pan paniscus
Source: Rat Genome Database Pathway Ontology annotations
Evidence codes: ISO sequence orthology

Genes annotated directly: ISO from SMPDB (11):
GCLM GGCT CASP7 ANPEP GCLC GPX1 GSTO2 GGT6 OPLAH GSS GSR

Pathway: glutathione synthase deficiency pathway
A condition resulting from alterations in the glutathione biosynthesis pathway.
Identifier: PW:0002019
Synonyms: pyroglutamic aciduria pathway
Parent terms: is a inborn error of amino acid metabolism pathway
